Agmatine biosynthesis in Shewanella psychrophila

Class: Amine and polyamine biosynthesis. Proteins placed by automatic annotation (unreviewed entries).

Sub-pathway: agmatine from L-arginine
Step 1 of 1: arginine decarboxylase (EC 4.1.1.19). Genes: speA (Sps_01345, A0A1S6HLX1)
  L-arginine + H(+) = agmatine + CO2 [RHEA:17641]
